# RNA degradation - Sinomicrobium kalidii
KEGG pathway sinh03018
Organism: Sinomicrobium kalidii (Prokaryotes > Bacteria > Bacteroidota > Sinomicrobium)
Projected from a reference pathway through KEGG orthologs, so not all of it need apply to this organism.
Class: Genetic Information Processing > Folding, sorting and degradation

The correct processing, quality control and turnover of cellular RNA molecules are critical to many aspects in the expression of genetic information. In eukaryotes, two major pathways of mRNA decay exist and both pathways are initiated by poly(A) shortening of the mRNA. In the 5' to 3' pathway, this is followed by decapping which then permits the 5' to 3' exonucleolytic degradation of transcripts. In the 3' to 5' pathway, the exosome, a large multisubunit complex, plays a key role. The exosome exists in archaeal cells, too. In bacteria, endoribonuclease E, a key enzyme involved in RNA decay and processing, organizes a protein complex called degradosome. RNase E or R interacts with the phosphate-dependent exoribonuclease polynucleotide phosphorylase, DEAD-box helicases, and additional factors in the RNA-degrading complex.

Genes:
- eno (LS482_12835): phosphopyruvate hydratase [K01689; EC 4.2.1.11]
- LS482_03115: polyribonucleotide nucleotidyltransferase [K00962; EC 2.7.7.8]
- rnr (LS482_09280): ribonuclease R [K12573; EC 3.1.13.1]
- LS482_00380: DEAD/DEAH box helicase [K05592; EC 5.6.2.7]
- recQ (LS482_01755): DNA helicase RecQ [K03654; EC 5.6.2.4]
- recQ (LS482_15015): DNA helicase RecQ [K03654; EC 5.6.2.4]
- LS482_19365: RecQ family ATP-dependent DNA helicase [K03654; EC 5.6.2.4]
- rho (LS482_03750): transcription termination factor Rho [K03628]
- rny (LS482_00920): ribonuclease Y [K18682; EC 3.1.-.-]
- pfkA (LS482_03345): 6-phosphofructokinase [K00850; EC 2.7.1.11]
- pfkA (LS482_13505): 6-phosphofructokinase [K00850; EC 2.7.1.11]
- dnaK (LS482_21485): molecular chaperone DnaK [K04043]
- groL (LS482_05720): chaperonin GroEL [K04077; EC 5.6.1.7]
- ppk1 (LS482_00955): polyphosphate kinase 1 [K00937; EC 2.7.4.1]
- ppk1 (LS482_19425): polyphosphate kinase 1 [K00937; EC 2.7.4.1]
- LS482_02435: CCA tRNA nucleotidyltransferase [K00970; EC 2.7.7.19]
